A KEGG organism pathway
Organism: Streptomyces laculatispora (Prokaryotes > Bacteria > Actinomycetota > Streptomyces)
Projected from a reference pathway through KEGG orthologs, so not all of it need apply to this organism.
Only part of this genome's gene assignments is listed here.

[Genes]
* P8A22_04225: FAD-dependent oxidoreductase [K00273; EC 1.4.3.3]
* P8A22_01065: long-chain fatty acid--CoA ligase [K01897; EC 6.2.1.3]
* P8A22_35520: long-chain fatty acid--CoA ligase [K01897; EC 6.2.1.3]
* nudC (P8A22_12905): NAD+ diphosphatase [K03426; EC 3.6.1.22]

The pathway described above: Peroxisome - Streptomyces laculatispora
KEGG pathway slai04146
Class: Cellular Processes > Transport and catabolism
